Glycerolipid metabolism in unclassified Sutterellaceae (metagenomic species pangenome msp_0724)
Subsystem of Gut microbiome atlas model msp_0724, a genome-scale metabolic model of unclassified Sutterellaceae (metagenomic species pangenome msp_0724). It holds 8 reactions.
The model file names no subsystems; reactions are grouped by the subsystem or pathway that their identifiers have in BiGG, VMH, KEGG or MetaCyc, so a group may be only a fragment of its pathway.

reaction | equation | compartment | EC | gene rule | PMID
rxn00762: Glycerol:NAD+ oxidoreductase | NADH + H+ + Glycerone -> NAD + Glycerol | cytosol | 1.1.1.6 | - | -
rxn00763: Glycerol:NAD+ oxidoreductase | NADH + H+ + D-Glyceraldehyde -> NAD + Glycerol | cytosol | 1.1.1.1, 1.1.1.2, 1.1.1.21, 1.1.1.72 | - | -
rxn00765: Glycerol:NADP+ oxidoreductase | NADPH + H+ + D-Glyceraldehyde -> NADP + Glycerol | cytosol | 1.1.1.1, 1.1.1.2, 1.1.1.21, 1.1.1.72 | - | -
rxn01286: D-Glyceraldehyde:NAD+ oxidoreductase | H2O + NAD + D-Glyceraldehyde -> NADH + 2 H+ + Glycerate | cytosol | 1.2.1.3 | - | -
rxn05901: acyl-CoA:sn-glycerol-3-phosphate 1-O-acyltransferase | Glycerol-3-phosphate + Acyl-CoA -> CoA + 1-Acyl-sn-glycerol 3-phosphate | cytosol | 2.3.1.15 | - | -
rxn06140: 1-acylglycerol-3-phosphate O-acyltransferase | 1-Acyl-sn-glycerol 3-phosphate + Acyl-CoA -> CoA + 1,2-diacyl-sn-glycerol 3-phosphate | cytosol | 2.3.1.51 | - | -
rxn06139: ATP:1,2-diacylglycerol 3-phosphotransferase | ATP + 1,2-Diacyl-sn-glycerol -> ADP + 1,2-diacyl-sn-glycerol 3-phosphate | cytosol | 2.7.1.107 | - | -
rxn06217: 1,2-Diacyl-sn-glycerol acylhydrolase | H2O + 1,2-Diacyl-sn-glycerol -> Carboxylic acid + H+ + Glyceride | cytosol | 3.1.1.3, 3.1.1.79 | - | -